Glycosphingolipid biosynthesis - lacto and neolacto series - Penaeus chinensis (fleshy prawn)
KEGG pathway pchn00601
Organism: Penaeus chinensis (fleshy prawn) (Eukaryotes > Animals > other Arthropods > Crustaceans)
The steps and any description are KEGG's general ones. This genome's genes are matched to them by orthology.
Class: Metabolism > Glycan biosynthesis and metabolism

[Reactions]
- Lc3Cer => Lc4Cer. UDP-D-galactose + Lc3Cer <=> UDP + Lc4Cer (R06006, EC 2.4.1.86). Catalysed by beta-1,3-galactosyltransferase 5: 125029823, 125046711; beta-1,3-galactosyltransferase 1: 125024723, 125030923; beta-1,3-galactosyltransferase 2: 125029723, 125031117, 125031155, 125031171.
- Lc3Cer => Paragloboside. UDP-D-galactose + Lc3Cer <=> UDP + Paragloboside (R05977, EC 2.4.1.-). Catalysed by beta-1,4-galactosyltransferase 3: 125033909, 125034193, 125047668.
- Lc4Cer => IV2Fuc-Lc4Cer. GDP-L-fucose + Lc4Cer <=> GDP + IV2Fuc-Lc4Cer (R06156, EC 2.4.1.69). Catalysed by galactoside 2-L-fucosyltransferase 1/2: 125040729, 125041424, 125041464, 125041465, 125042669, 125047484.
- (Gal)3 (Glc)1 (GlcNAc)1 (Cer)1 => Type IB glycolipid. GDP-L-fucose + G00038 <=> GDP + Type IB glycolipid (R06170, EC 2.4.1.69). Catalysed by galactoside 2-L-fucosyltransferase 1/2: 125040729, 125041424, 125041464, 125041465, 125042669, 125047484.
- nLc5Cer => nLc6Cer. UDP-D-galactose + nLc5Cer <=> UDP + nLc6Cer (R06033, EC 2.4.1.-). Catalysed by beta-1,4-galactosyltransferase 3: 125033909, 125034193, 125047668.
- nLc6Cer => VI2Fuc-nLc6. GDP-L-fucose + nLc6Cer <=> GDP + VI2Fuc-nLc6 (R06035, EC 2.4.1.69). Catalysed by galactoside 2-L-fucosyltransferase 1/2: 125040729, 125041424, 125041464, 125041465, 125042669, 125047484.
- IV3Gala-nLc4-Cer => Type II B antigen. GDP-L-fucose + IV3Gala-nLc4-Cer <=> GDP + Type II B antigen (R06027, EC 2.4.1.-). Catalysed by galactoside 2-L-fucosyltransferase 1/2: 125040729, 125041424, 125041464, 125041465, 125042669, 125047484.
- Paragloboside => IV2Fuc-nLc4Cer. GDP-L-fucose + Paragloboside <=> GDP + IV2Fuc-nLc4Cer (R06024, EC 2.4.1.69). Catalysed by galactoside 2-L-fucosyltransferase 1/2: 125040729, 125041424, 125041464, 125041465, 125042669, 125047484.
- Paragloboside => IV4Gala-nLc4-Cer. UDP-D-galactose + Paragloboside <=> UDP + IV4Gala-nLc4-Cer (R11375, EC 2.4.1.228). Catalysed by lactosylceramide 4-alpha-galactosyltransferase: 125027724, 125027902, 125028862, 125028863, 125028864, 125029140, 125030804, 125036716, 125041817, 125042062, 125045356, 125045357, 125045374.
- Gal-TypeIIA glycolipid => Type IIIH glycolipid. GDP-L-fucose + Gal-TypeIIA glycolipid <=> GDP + Type IIIH glycolipid (R06031, EC 2.4.1.69). Catalysed by galactoside 2-L-fucosyltransferase 1/2: 125040729, 125041424, 125041464, 125041465, 125042669, 125047484.
- (Gal)4 (GalNAc)1 (Glc)1 (GlcNAc)2 (LFuc)1 (Cer)1 => (Gal)4 (GalNAc)1 (Glc)1 (GlcNAc)2 (LFuc)2 (Cer)1. GDP-L-fucose + G00073 <=> GDP + G00074 (R06041, EC 2.4.1.69). Catalysed by galactoside 2-L-fucosyltransferase 1/2: 125040729, 125041424, 125041464, 125041465, 125042669, 125047484.
- GDP-L-fucose + iso-nLc8Cer <=> GDP + Monofucosyllactoisooctaosylceramide (R06085, EC 2.4.1.69). Catalysed by galactoside 2-L-fucosyltransferase 1/2: 125040729, 125041424, 125041464, 125041465, 125042669, 125047484.
- GDP-L-fucose + Monofucosyllactoisooctaosylceramide <=> GDP + G00079 (R06086, EC 2.4.1.69). Catalysed by galactoside 2-L-fucosyltransferase 1/2: 125040729, 125041424, 125041464, 125041465, 125042669, 125047484.
- GDP-L-fucose + iso-nLc8Cer <=> GDP + Monofucosyllactoisooctaosylceramide (R06089, EC 2.4.1.69). Catalysed by galactoside 2-L-fucosyltransferase 1/2: 125040729, 125041424, 125041464, 125041465, 125042669, 125047484.
- GDP-L-fucose + Monofucosyllactoisooctaosylceramide <=> GDP + G00079 (R06090, EC 2.4.1.69). Catalysed by galactoside 2-L-fucosyltransferase 1/2: 125040729, 125041424, 125041464, 125041465, 125042669, 125047484.
